One subsystem of AGORA2 Cutibacterium acnes PA 12 1 R1, a genome-scale metabolic model of Cutibacterium acnes PA 12 1 R1, version 2.01: 26 reactions and 18 genes.

- (R)-2,3-Dihydroxy-3-methylpentanoate + NADP+ ⇌ (R)-3-Hydroxy-3-methyl-2-oxopentanoate + H+ + NADPH in the cytosol. (R)-2,3-Dihydroxy-3-methylpentanoate:NADP+ oxidoreductase (EC 1.1.1.86), encoded by Cutibacterium_acnes_PA_12_1_R1__.RAST.CDS.1430.
- (S)-2-Aceto-2-hydroxybutanoate ⇌ (R)-3-Hydroxy-3-methyl-2-oxopentanoate in the cytosol. (S)-2-Aceto-2-hydroxybutanoate isomerase (EC 1.1.1.86, 5.4.99.3), encoded by Cutibacterium_acnes_PA_12_1_R1__.RAST.CDS.1430.
- dihydrolipoamide + Isovaleryl-CoA ⇌ S-(2-Methylbutanoyl)-dihydrolipoamide + CoA in the cytosol. 3-methylbutanoyl-CoA:enzyme N6-(dihydrolipoyl)lysine (EC 2.3.1.168), encoded by Cutibacterium_acnes_PA_12_1_R1__.RAST.CDS.738 or Cutibacterium_acnes_PA_12_1_R1__.RAST.CDS.2110.
- 2-methylbutanoyl-CoA(4-) + dihydrolipoamide ⇌ S-(2-Methylbutanoyl)-dihydrolipoamide + CoA in the cytosol. (S)-2-methylbutanoyl-CoA:enzyme N6-(dihydrolipoyl)lysine S-(2-methylbutanoyl)transferase (EC 2.3.1.168), encoded by Cutibacterium_acnes_PA_12_1_R1__.RAST.CDS.2110 or Cutibacterium_acnes_PA_12_1_R1__.RAST.CDS.738.
- 2 isobutyryl-CoA(4-) + O2 → 2 2-Methylprop-2-enoyl-CoA + 2 H2O in the cytosol. acyl-CoA dehydrogenase (Isobutiryl-CoA) (EC 1.3.8.1), encoded by Cutibacterium_acnes_PA_12_1_R1__.RAST.CDS.2250.
- dihydrolipoamide + isobutyryl-CoA(4-) ⇌ S-(2-Methylpropanoyl)-dihydrolipoamide + CoA in the cytosol. 2-methylpropanoyl-coa[c]:enzyme N6-(dihydrolipoyl)lysine (EC 2.3.1.168), encoded by Cutibacterium_acnes_PA_12_1_R1__.RAST.CDS.2110 or Cutibacterium_acnes_PA_12_1_R1__.RAST.CDS.738.
- 2-Oxoglutarate + L-isoleucine ⇌ 3-methyl-2-oxopentanoate + L-glutamate in the cytosol. Isoleucine Transaminase (EC 2.6.1.42), encoded by Cutibacterium_acnes_PA_12_1_R1__.RAST.CDS.1426.
- 3-methyl-2-oxopentanoate + CoA + NAD+ → 2-methylbutanoyl-CoA(4-) + CO2 + NADH in the cytosol. 2-oxoisovalerate dehydrogenase (acylating; 3-methyl-2-oxopentanoate) (EC 1.2.1.25), no gene assigned.
- 2 2-methylbutanoyl-CoA(4-) + O2 → 2 2-methylcrotonoyl-CoA(4-) + 2 H2O in the cytosol. (S)-2-methylbutanoyl-CoA:oxygen 2,3-oxidoreductase (EC 1.3.8.1), encoded by Cutibacterium_acnes_PA_12_1_R1__.RAST.CDS.2250.
- 2-Oxoglutarate + L-leucine ⇌ 4-methyl-2-oxopentanoate + L-glutamate in the cytosol. Leucine Transaminase (EC 2.6.1.42, 2.6.1.6, 2.6.1.67), encoded by Cutibacterium_acnes_PA_12_1_R1__.RAST.CDS.1426.
- 2-Oxoglutarate + L-valine ⇌ 3-methyl-2-oxobutanoate + L-glutamate in the cytosol. Valine Transaminase (EC 2.6.1.42, 2.6.1.6), encoded by Cutibacterium_acnes_PA_12_1_R1__.RAST.CDS.1426.
- 3-Carboxy-3-hydroxy-4-methylpentanoate + CoA + H+ ⇌ 3-methyl-2-oxobutanoate + Acetyl-CoA + H2O in the cytosol. 3-methyl-2-oxobutanoate synthase (EC 2.3.3.13, 4.1.3.12), encoded by Cutibacterium_acnes_PA_12_1_R1__.RAST.CDS.977.
- 3-Carboxy-2-hydroxy-4-methylpentanoate + NAD+ ⇌ 3-Carboxy-4-methyl-2-oxopentanoate + H+ + NADH in the cytosol. 3-isopropylmalate dehydrogenase (EC 1.1.1.85), encoded by Cutibacterium_acnes_PA_12_1_R1__.RAST.CDS.1428 or Cutibacterium_acnes_PA_12_1_R1__.RAST.CDS.1427.
- 3-Carboxy-2-hydroxy-4-methylpentanoate ⇌ 2-Isopropylmaleate + H2O in the cytosol. 3-isopropylmalate dehydratase (EC 4.2.1.33), encoded by Cutibacterium_acnes_PA_12_1_R1__.RAST.CDS.1419 or (Cutibacterium_acnes_PA_12_1_R1__.RAST.CDS.1420 or Cutibacterium_acnes_PA_12_1_R1__.RAST.CDS.1421) or ((Cutibacterium_acnes_PA_12_1_R1__.RAST.CDS.1421 or Cutibacterium_acnes_PA_12_1_R1__.RAST.CDS.1420) and Cutibacterium_acnes_PA_12_1_R1__.RAST.CDS.1419).
- 2-Isopropylmaleate + H2O ⇌ 3-Carboxy-3-hydroxy-4-methylpentanoate in the cytosol. 2-isopropylmalate hydratase (EC 4.2.1.33), encoded by Cutibacterium_acnes_PA_12_1_R1__.RAST.CDS.1419 or (Cutibacterium_acnes_PA_12_1_R1__.RAST.CDS.1421 or Cutibacterium_acnes_PA_12_1_R1__.RAST.CDS.1420) or (Cutibacterium_acnes_PA_12_1_R1__.RAST.CDS.1419 and (Cutibacterium_acnes_PA_12_1_R1__.RAST.CDS.1421 or Cutibacterium_acnes_PA_12_1_R1__.RAST.CDS.1420)).
- (R)-2,3-Dihydroxy-3-methylbutanoate + NADP+ ⇌ (S)-2-Acetolactate + H+ + NADPH in the cytosol. ketol-acid reductoisomerase (2,3-dihydroxy-3-methylbutanoate) (EC 1.1.1.86), encoded by Cutibacterium_acnes_PA_12_1_R1__.RAST.CDS.1430.
- (S)-2-Acetolactate + Thiamine diphosphate ⇌ Hydroxy ethyl Thiamin diphosphate + Pyruvate in the cytosol. 2-Acetolactate pyruvate-lyase (carboxylating) (EC 2.2.1.6), encoded by Cutibacterium_acnes_PA_12_1_R1__.RAST.CDS.1431 and Cutibacterium_acnes_PA_12_1_R1__.RAST.CDS.1432.
- 2-Oxobutanoate + Hydroxy ethyl Thiamin diphosphate ⇌ (S)-2-Aceto-2-hydroxybutanoate + Thiamine diphosphate in the cytosol. (S)-2-Aceto-2-hydroxybutanoate pyruvate-lyase (carboxylating) (EC 2.2.1.6), encoded by Cutibacterium_acnes_PA_12_1_R1__.RAST.CDS.1432 and Cutibacterium_acnes_PA_12_1_R1__.RAST.CDS.1431.
- H+ + Pyruvate + Thiamine diphosphate → CO2 + Hydroxy ethyl Thiamin diphosphate in the cytosol. pyruvatethiamin diphosphate acetaldehydetransferase (EC 2.2.1.6), encoded by (Cutibacterium_acnes_PA_12_1_R1__.RAST.CDS.1431 and Cutibacterium_acnes_PA_12_1_R1__.RAST.CDS.1432) or Cutibacterium_acnes_PA_12_1_R1__.RAST.CDS.1027 or (Cutibacterium_acnes_PA_12_1_R1__.RAST.CDS.2112 and Cutibacterium_acnes_PA_12_1_R1__.RAST.CDS.2111).
- S-Acetyldihydrolipoamide + Thiamine diphosphate → Hydroxy ethyl Thiamin diphosphate + lipoamide in the cytosol. Lipoamide synthase (EC 1.2.4.1), encoded by Cutibacterium_acnes_PA_12_1_R1__.RAST.CDS.1027 or (Cutibacterium_acnes_PA_12_1_R1__.RAST.CDS.2111 and Cutibacterium_acnes_PA_12_1_R1__.RAST.CDS.2112).
- (S)-2-Acetolactate ⇌ 2-Oxo-3-hydroxyisovalerate in the cytosol. (S)-2-Acetolactate isomerase (EC 5.4.99.3, 1.1.1.86), encoded by Cutibacterium_acnes_PA_12_1_R1__.RAST.CDS.1430.
- (R)-2,3-Dihydroxy-3-methylbutanoate + NADP+ ⇌ 2-Oxo-3-hydroxyisovalerate + H+ + NADPH in the cytosol. ketol-acid reductoisomerase (2,3-dihydroxy-3-methylbutanoate) (EC 1.1.1.86), encoded by Cutibacterium_acnes_PA_12_1_R1__.RAST.CDS.1430.
- H+ + (S)-methylmalonyl-CoA(5-) → CO2 + Propanoyl-CoA in the cytosol. Methylmalonyl Coenzyme A Decarboxylase (EC 4.1.1.9), no gene assigned.
- 2-methyl-3-oxopropanoate + CoA + NAD+ → CO2 + NADH + Propanoyl-CoA in the cytosol. methylmalonate-semialdehyde dehydrogenase (EC 1.2.1.27), encoded by Cutibacterium_acnes_PA_12_1_R1__.RAST.CDS.482.
- CoA + NAD+ + Propanal → H+ + NADH + Propanoyl-CoA in the cytosol. methylmalonate-semialdehyde dehydrogenase (propanol) (EC 1.2.1.27), encoded by Cutibacterium_acnes_PA_12_1_R1__.RAST.CDS.1772.
- CoA + 3-oxopropanoate + NAD+ → Acetyl-CoA + CO2 + NADH in the cytosol. methylmalonate-semialdehyde dehydrogenase (malonic semialdehyde) (EC 1.2.1.27), encoded by Cutibacterium_acnes_PA_12_1_R1__.RAST.CDS.482.

Subsystem: Valine, leucine, and isoleucine metabolism